Pathway: Carbapenem biosynthesis - Salmonella sp. SSDFZ69
KEGG pathway salz00332
Organism: Salmonella sp. SSDFZ69 (Prokaryotes > Bacteria > Enterobacteria > Salmonella)
The steps and any description are KEGG's general ones. This genome's genes are matched to them by orthology.
Class: Metabolism > Biosynthesis of other secondary metabolites

Reactions
  L-Glutamate => L-Glutamyl 5-phosphate. ATP + L-Glutamate <=> ADP + L-Glutamyl 5-phosphate (R00239, EC 2.7.2.11). Catalysed by glutamate 5-kinase: EOS98_17510.
  L-Glutamyl 5-phosphate => L-Glutamate 5-semialdehyde. L-Glutamate 5-semialdehyde + Orthophosphate + NADP+ <=> L-Glutamyl 5-phosphate + NADPH + H+ (R03313, EC 1.2.1.41). Catalysed by glutamate-5-semialdehyde dehydrogenase: proA (EOS98_17505).
